# Glyoxylate and dicarboxylate metabolism - Pseudomonas tohonis
KEGG pathway ptw00630
Organism: Pseudomonas tohonis (Prokaryotes > Bacteria > other Gammaproteobacteria > Pseudomonas)
Derived from the reference map by orthology, which does not show that the pathway is active here.
Class: Metabolism > Carbohydrate metabolism

## Glyoxylate cycle (module M00012, partly present)
1. Acetyl-CoA + Oxaloacetate <=> Citrate. Citrate + CoA <=> Acetyl-CoA + H2O + Oxaloacetate (R00351, EC 2.3.3.1, 2.3.3.5). Catalysed by citrate synthase: TUM18999_22400; 2-methylcitrate synthase: prpC (TUM18999_19700).
2. Citrate <=> cis-Aconitate. Citrate <=> cis-Aconitate + H2O (R01325, EC 4.2.1.3). Catalysed by aconitate hydratase 2 / 2-methylisocitrate dehydratase: acnB (TUM18999_20000); aconitate hydratase A / 2-methylisocitrate dehydratase: acnA (TUM18999_22170).
3. cis-Aconitate <=> Isocitrate. Isocitrate <=> cis-Aconitate + H2O (R01900, EC 4.2.1.3). Catalysed by aconitate hydratase 2 / 2-methylisocitrate dehydratase: acnB; aconitate hydratase A / 2-methylisocitrate dehydratase: acnA.
4. Isocitrate => Glyoxylate. Isocitrate <=> Succinate + Glyoxylate (R00479, EC 4.1.3.1). Catalysed by isocitrate/methylisocitrate lyase: TUM18999_26200.
5. Acetyl-CoA + Glyoxylate <=> (S)-Malate. (S)-Malate + CoA <=> Acetyl-CoA + H2O + Glyoxylate (R00472, EC 2.3.3.9). Catalysed by malate synthase: glcB (TUM18999_06720).
6. (S)-Malate <=> Oxaloacetate. Reaction R00342. No gene is listed for this step.

## Further reactions
Acetyl-CoA => Acetoacetyl-CoA. 2 Acetyl-CoA <=> CoA + Acetoacetyl-CoA (R00238, EC 2.3.1.9). Catalysed by acetyl-CoA C-acetyltransferase: TUM18999_23590, atoB_1 (TUM18999_24090), TUM18999_29250, TUM18999_35070, TUM18999_51060, atoB_2 (TUM18999_52600), TUM18999_53760.
(R)-3-Hydroxybutanoyl-CoA => Crotonoyl-CoA. (R)-3-Hydroxybutanoyl-CoA <=> Crotonoyl-CoA + H2O (R03027, EC 4.2.1.55). Catalysed by 3-hydroxybutyryl-CoA dehydratase: TUM18999_15250.
2-Phosphoglycolate => Glycolate. 2-Phosphoglycolate + H2O <=> Glycolate + Orthophosphate (R01334, EC 3.1.3.18). Catalysed by phosphoglycolate phosphatase: TUM18999_18450, TUM18999_00420, gph1 (TUM18999_07650).
Hydrogen peroxide => Oxygen. 2 Hydrogen peroxide <=> Oxygen + 2 H2O (R00009, EC 1.11.1.6). Catalysed by catalase: katA (TUM18999_24990), TUM18999_25930, katE (TUM18999_27150), katB (TUM18999_28290), TUM18999_08320.
Glycine => L-Serine. 5,10-Methylenetetrahydrofolate + Glycine + H2O <=> Tetrahydrofolate + L-Serine (R00945, EC 2.1.2.1). Catalysed by glycine hydroxymethyltransferase: glyA1_2 (TUM18999_48200), glyA1_1 (TUM18999_06410), glyA2 (TUM18999_11330).
Hydroxypyruvate => D-Glycerate. D-Glycerate + NAD+ <=> Hydroxypyruvate + NADH + H+ (R01388, EC 1.1.1.29). Catalysed by glycerate dehydrogenase: hprA (TUM18999_51100).
Glycine => Ammonia. Glycine + Tetrahydrofolate + NAD+ <=> 5,10-Methylenetetrahydrofolate + Ammonia + CO2 + NADH + H+ (R01221, EC 1.4.1.27). Catalysed by glycine cleavage system P protein (glycine dehydrogenase): gcvP (TUM18999_32690), gcvP2 (TUM18999_04010); dihydrolipoyl dehydrogenase: lpdG (TUM18999_22470), lpd3 (TUM18999_33210); glycine cleavage system T protein (aminomethyltransferase): TUM18999_32710, gcvT (TUM18999_03990); glycine cleavage system H protein: gcvH1 (TUM18999_32680), gcvH2 (TUM18999_04000).
Glyoxylate => 2-Hydroxy-3-oxopropanoate. 2 Glyoxylate <=> 2-Hydroxy-3-oxopropanoate + CO2 (R00013, EC 4.1.1.47). Catalysed by tartronate-semialdehyde synthase: gcl (TUM18999_38730).
Glycolaldehyde <=> Glycolate. Glycolaldehyde + NAD+ + H2O <=> Glycolate + NADH + H+ (R01333, EC 1.2.1.21). Catalysed by lactaldehyde dehydrogenase / glycolaldehyde dehydrogenase: TUM18999_41840.
Glycolate <=> Glyoxylate. Glycolate + NAD+ <=> Glyoxylate + NADH + H+ (R00717, EC 1.1.1.29). Catalysed by glycerate dehydrogenase: hprA.
L-Glutamate => L-Glutamine. ATP + L-Glutamate + Ammonia <=> ADP + Orthophosphate + L-Glutamine (R00253, EC 6.3.1.2). Catalysed by glutamine synthetase: TUM18999_39690, TUM18999_48350, glnA (TUM18999_56830), TUM18999_60880, TUM18999_04180, spuB (TUM18999_04200), TUM18999_07170.
Hydroxypyruvate <=> 2-Hydroxy-3-oxopropanoate (R01394, EC 5.3.1.22). Catalysed by hydroxypyruvate isomerase: TUM18999_15120, TUM18999_38740.
D-Glycerate <=> 2-Hydroxy-3-oxopropanoate. D-Glycerate + NAD+ <=> 2-Hydroxy-3-oxopropanoate + NADH + H+ (R01745, EC 1.1.1.60). Catalysed by 2-hydroxy-3-oxopropionate reductase: TUM18999_38750.
D-Glycerate <=> 2-Hydroxy-3-oxopropanoate. D-Glycerate + NADP+ <=> 2-Hydroxy-3-oxopropanoate + NADPH + H+ (R01747, EC 1.1.1.60). Catalysed by 2-hydroxy-3-oxopropionate reductase: TUM18999_38750.
D-Glycerate => 2-Phospho-D-glycerate. D-Glycerate + ATP <=> 2-Phospho-D-glycerate + ADP (R08572, EC 2.7.1.165). Catalysed by glycerate 2-kinase: TUM18999_14870; glycerate 2-kinase: TUM18999_38760.
Acetate => Acetyl-CoA. ATP + Acetate + CoA <=> AMP + Diphosphate + Acetyl-CoA (R00235, EC 6.2.1.1). Catalysed by acetyl-CoA synthetase: TUM18999_29230, acsA1 (TUM18999_42680), acsA2 (TUM18999_52580).
4-Hydroxy-2-oxoglutarate <=> Pyruvate + Glyoxylate (R00470, EC 4.1.3.42). Catalysed by 2-dehydro-3-deoxyphosphogluconate aldolase / (4S)-4-hydroxy-2-oxoglutarate aldolase: TUM18999_16930, TUM18999_26810.
N-Formylderivatives => Formate. Formamide + H2O <=> Formate + Ammonia (R00524, EC 3.5.1.49). Catalysed by formamidase: fmdA (TUM18999_08920).
N-Formylderivatives => Formate. N-Formyl-L-glutamate + H2O <=> Formate + L-Glutamate (R00525, EC 3.5.1.68). Catalysed by N-formylglutamate deformylase: hutG (TUM18999_56500).
N-Formylderivatives => Formate. 10-Formyltetrahydrofolate + H2O <=> Formate + Tetrahydrofolate (R00944, EC 3.5.1.10). Catalysed by formyltetrahydrofolate deformylase: purU1 (TUM18999_14350), purU2 (TUM18999_06460).
N-Formylderivatives => Formate. L-Formylkynurenine + H2O <=> Formate + L-Kynurenine (R01959, EC 3.5.1.9). Catalysed by arylformamidase: kynB (TUM18999_37410).

## Modules complete in this genome
Glycine cleavage system (M00621)
